Pathway: Fatty acid biosynthesis - Roseinatronobacter sp. S2
KEGG pathway pbae00061
Organism: Roseinatronobacter sp. S2 (Prokaryotes > Bacteria > Alphaproteobacteria > Roseinatronobacter)
Genes are placed on KEGG's reference pathway by orthology. The organism may not use every step.
Class: Metabolism > Lipid metabolism

Fatty acid biosynthesis, elongation (module M00083, complete in this genome):
(1) Acetyl-[acyl-carrier protein] + Malonyl-[acyl-carrier protein] => Acetoacetyl-[acp]. Acetyl-[acyl-carrier protein] + Malonyl-[acyl-carrier protein] <=> Acetoacetyl-[acp] + CO2 + Acyl-carrier protein (R04355, EC 2.3.1.179, 2.3.1.41). Catalysed by 3-oxoacyl-[acyl-carrier-protein] synthase I: fabB (P8S53_15010); 3-oxoacyl-[acyl-carrier-protein] synthase II: fabF (P8S53_05115), fabF (P8S53_08800).
(2) Acetoacetyl-[acp] <=> (3R)-3-Hydroxybutanoyl-[acyl-carrier protein]. (3R)-3-Hydroxybutanoyl-[acyl-carrier protein] + NADP+ <=> Acetoacetyl-[acp] + NADPH + H+ (R04533, EC 1.1.1.100). Catalysed by 3-oxoacyl-[acyl-carrier protein] reductase: P8S53_02710, fabG (P8S53_08790), P8S53_08850.
(3) (3R)-3-Hydroxybutanoyl-[acyl-carrier protein] <=> But-2-enoyl-[acyl-carrier protein]. (3R)-3-Hydroxybutanoyl-[acyl-carrier protein] <=> But-2-enoyl-[acyl-carrier protein] + H2O (R04428, EC 4.2.1.59). Catalysed by 3-hydroxyacyl-[acyl-carrier protein] dehydratase / trans-2-decenoyl-[acyl-carrier protein] isomerase: fabA (P8S53_15005); 3-hydroxyacyl-[acyl-carrier-protein] dehydratase: fabZ (P8S53_14790).
(4) But-2-enoyl-[acyl-carrier protein] <=> Butyryl-[acp]. Butyryl-[acp] + NAD+ <=> But-2-enoyl-[acyl-carrier protein] + NADH + H+ (R04429, EC 1.3.1.9). Catalysed by enoyl-[acyl-carrier protein] reductase I: fabI (P8S53_08645), P8S53_15015. Alternatively: Butyryl-[acp] + NADP+ <=> But-2-enoyl-[acyl-carrier protein] + NADPH + H+ (R04430, EC 1.3.1.10). Catalysed by enoyl-[acyl-carrier protein] reductase I: fabI, P8S53_15015.
(5) Butyryl-[acp] + Malonyl-[acyl-carrier protein] => 3-Oxohexanoyl-[acp]. Butyryl-[acp] + Malonyl-[acyl-carrier protein] <=> 3-Oxohexanoyl-[acp] + CO2 + Acyl-carrier protein (R04952, EC 2.3.1.179, 2.3.1.41). Catalysed by 3-oxoacyl-[acyl-carrier-protein] synthase I: fabB; 3-oxoacyl-[acyl-carrier-protein] synthase II: fabF.
(6) 3-Oxohexanoyl-[acp] <=> (3R)-3-Hydroxyhexanoyl-[acyl-carrier protein]. (3R)-3-Hydroxyhexanoyl-[acyl-carrier protein] + NADP+ <=> 3-Oxohexanoyl-[acp] + NADPH + H+ (R04953, EC 1.1.1.100). Catalysed by 3-oxoacyl-[acyl-carrier protein] reductase: P8S53_02710, fabG, P8S53_08850.
(7) (3R)-3-Hydroxyhexanoyl-[acyl-carrier protein] <=> trans-Hex-2-enoyl-[acp]. (3R)-3-Hydroxyhexanoyl-[acyl-carrier protein] <=> trans-Hex-2-enoyl-[acp] + H2O (R04954, EC 4.2.1.59). Catalysed by 3-hydroxyacyl-[acyl-carrier protein] dehydratase / trans-2-decenoyl-[acyl-carrier protein] isomerase: fabA; 3-hydroxyacyl-[acyl-carrier-protein] dehydratase: fabZ.
(8) trans-Hex-2-enoyl-[acp] <=> Hexanoyl-[acp]. Hexanoyl-[acp] + NAD+ <=> trans-Hex-2-enoyl-[acp] + NADH + H+ (R04955, EC 1.3.1.9). Catalysed by enoyl-[acyl-carrier protein] reductase I: fabI, P8S53_15015. Alternatively: Hexanoyl-[acp] + NADP+ <=> trans-Hex-2-enoyl-[acp] + NADPH + H+ (R04956, EC 1.3.1.10). Catalysed by enoyl-[acyl-carrier protein] reductase I: fabI, P8S53_15015.
(9) Hexanoyl-[acp] + Malonyl-[acyl-carrier protein] => 3-Oxooctanoyl-[acp]. Hexanoyl-[acp] + Malonyl-[acyl-carrier protein] <=> 3-Oxooctanoyl-[acp] + CO2 + Acyl-carrier protein (R04957, EC 2.3.1.179, 2.3.1.41). Catalysed by 3-oxoacyl-[acyl-carrier-protein] synthase I: fabB; 3-oxoacyl-[acyl-carrier-protein] synthase II: fabF.
(10) 3-Oxooctanoyl-[acp] <=> (3R)-3-Hydroxyoctanoyl-[acyl-carrier protein]. (3R)-3-Hydroxyoctanoyl-[acyl-carrier protein] + NADP+ <=> 3-Oxooctanoyl-[acp] + NADPH + H+ (R04536, EC 1.1.1.100). Catalysed by 3-oxoacyl-[acyl-carrier protein] reductase: P8S53_02710, fabG, P8S53_08850.
(11) (3R)-3-Hydroxyoctanoyl-[acyl-carrier protein] <=> trans-Oct-2-enoyl-[acp]. (3R)-3-Hydroxyoctanoyl-[acyl-carrier protein] <=> trans-Oct-2-enoyl-[acp] + H2O (R04537, EC 4.2.1.59). Catalysed by 3-hydroxyacyl-[acyl-carrier protein] dehydratase / trans-2-decenoyl-[acyl-carrier protein] isomerase: fabA; 3-hydroxyacyl-[acyl-carrier-protein] dehydratase: fabZ.
(12) trans-Oct-2-enoyl-[acp] <=> Octanoyl-[acp]. Octanoyl-[acp] + NAD+ <=> trans-Oct-2-enoyl-[acp] + NADH + H+ (R04958, EC 1.3.1.9). Catalysed by enoyl-[acyl-carrier protein] reductase I: fabI, P8S53_15015. Alternatively: Octanoyl-[acp] + NADP+ <=> trans-Oct-2-enoyl-[acp] + NADPH + H+ (R04959, EC 1.3.1.10). Catalysed by enoyl-[acyl-carrier protein] reductase I: fabI, P8S53_15015.
(13) Octanoyl-[acp] + Malonyl-[acyl-carrier protein] => 3-Oxodecanoyl-[acp]. Octanoyl-[acp] + Malonyl-[acyl-carrier protein] <=> 3-Oxodecanoyl-[acp] + CO2 + Acyl-carrier protein (R04960, EC 2.3.1.179, 2.3.1.41). Catalysed by 3-oxoacyl-[acyl-carrier-protein] synthase I: fabB; 3-oxoacyl-[acyl-carrier-protein] synthase II: fabF.
(14) 3-Oxodecanoyl-[acp] <=> (3R)-3-Hydroxydecanoyl-[acyl-carrier protein]. (3R)-3-Hydroxydecanoyl-[acyl-carrier protein] + NADP+ <=> 3-Oxodecanoyl-[acp] + NADPH (R04534, EC 1.1.1.100). Catalysed by 3-oxoacyl-[acyl-carrier protein] reductase: P8S53_02710, fabG, P8S53_08850.
(15) (3R)-3-Hydroxydecanoyl-[acyl-carrier protein] <=> trans-Dec-2-enoyl-[acp]. (3R)-3-Hydroxydecanoyl-[acyl-carrier protein] <=> trans-Dec-2-enoyl-[acp] + H2O (R04535, EC 4.2.1.59). Catalysed by 3-hydroxyacyl-[acyl-carrier protein] dehydratase / trans-2-decenoyl-[acyl-carrier protein] isomerase: fabA; 3-hydroxyacyl-[acyl-carrier-protein] dehydratase: fabZ.
(16) trans-Dec-2-enoyl-[acp] <=> Decanoyl-[acp]. Decanoyl-[acp] + NAD+ <=> trans-Dec-2-enoyl-[acp] + NADH + H+ (R04961, EC 1.3.1.9). Catalysed by enoyl-[acyl-carrier protein] reductase I: fabI, P8S53_15015. Alternatively: Decanoyl-[acp] + NADP+ <=> trans-Dec-2-enoyl-[acp] + NADPH + H+ (R04962, EC 1.3.1.10). Catalysed by enoyl-[acyl-carrier protein] reductase I: fabI, P8S53_15015.
(17) Decanoyl-[acp] + Malonyl-[acyl-carrier protein] => 3-Oxododecanoyl-[acp]. Decanoyl-[acp] + Malonyl-[acyl-carrier protein] <=> 3-Oxododecanoyl-[acp] + CO2 + Acyl-carrier protein (R04963, EC 2.3.1.179, 2.3.1.41). Catalysed by 3-oxoacyl-[acyl-carrier-protein] synthase I: fabB; 3-oxoacyl-[acyl-carrier-protein] synthase II: fabF.
(18) 3-Oxododecanoyl-[acp] <=> (3R)-3-Hydroxydodecanoyl-[acyl-carrier protein]. (3R)-3-Hydroxydodecanoyl-[acyl-carrier protein] + NADP+ <=> 3-Oxododecanoyl-[acp] + NADPH + H+ (R04964, EC 1.1.1.100). Catalysed by 3-oxoacyl-[acyl-carrier protein] reductase: P8S53_02710, fabG, P8S53_08850.
(19) (3R)-3-Hydroxydodecanoyl-[acyl-carrier protein] <=> trans-Dodec-2-enoyl-[acp]. (3R)-3-Hydroxydodecanoyl-[acyl-carrier protein] <=> trans-Dodec-2-enoyl-[acp] + H2O (R04965, EC 4.2.1.59). Catalysed by 3-hydroxyacyl-[acyl-carrier protein] dehydratase / trans-2-decenoyl-[acyl-carrier protein] isomerase: fabA; 3-hydroxyacyl-[acyl-carrier-protein] dehydratase: fabZ.
(20) trans-Dodec-2-enoyl-[acp] <=> Dodecanoyl-[acyl-carrier protein]. Dodecanoyl-[acyl-carrier protein] + NAD+ <=> trans-Dodec-2-enoyl-[acp] + NADH + H+ (R04724, EC 1.3.1.9). Catalysed by enoyl-[acyl-carrier protein] reductase I: fabI, P8S53_15015. Alternatively: Dodecanoyl-[acyl-carrier protein] + NADP+ <=> trans-Dodec-2-enoyl-[acp] + NADPH + H+ (R04725, EC 1.3.1.10). Catalysed by enoyl-[acyl-carrier protein] reductase I: fabI, P8S53_15015.
(21) Dodecanoyl-[acyl-carrier protein] + Malonyl-[acyl-carrier protein] => 3-Oxotetradecanoyl-[acp]. Dodecanoyl-[acyl-carrier protein] + Malonyl-[acyl-carrier protein] <=> 3-Oxotetradecanoyl-[acp] + CO2 + Acyl-carrier protein (R04726, EC 2.3.1.179, 2.3.1.41). Catalysed by 3-oxoacyl-[acyl-carrier-protein] synthase I: fabB; 3-oxoacyl-[acyl-carrier-protein] synthase II: fabF.
(22) 3-Oxotetradecanoyl-[acp] <=> (3R)-3-Hydroxytetradecanoyl-[acyl-carrier protein]. (3R)-3-Hydroxytetradecanoyl-[acyl-carrier protein] + NADP+ <=> 3-Oxotetradecanoyl-[acp] + NADPH + H+ (R04566, EC 1.1.1.100). Catalysed by 3-oxoacyl-[acyl-carrier protein] reductase: P8S53_02710, fabG, P8S53_08850.
(23) (3R)-3-Hydroxytetradecanoyl-[acyl-carrier protein] <=> trans-Tetradec-2-enoyl-[acp]. (3R)-3-Hydroxytetradecanoyl-[acyl-carrier protein] <=> trans-Tetradec-2-enoyl-[acp] + H2O (R04568, EC 4.2.1.59). Catalysed by 3-hydroxyacyl-[acyl-carrier protein] dehydratase / trans-2-decenoyl-[acyl-carrier protein] isomerase: fabA; 3-hydroxyacyl-[acyl-carrier-protein] dehydratase: fabZ.
(24) trans-Tetradec-2-enoyl-[acp] <=> Tetradecanoyl-[acp]. Tetradecanoyl-[acp] + NAD+ <=> trans-Tetradec-2-enoyl-[acp] + NADH + H+ (R04966, EC 1.3.1.9). Catalysed by enoyl-[acyl-carrier protein] reductase I: fabI, P8S53_15015. Alternatively: Tetradecanoyl-[acp] + NADP+ <=> trans-Tetradec-2-enoyl-[acp] + NADPH + H+ (R04967, EC 1.3.1.10). Catalysed by enoyl-[acyl-carrier protein] reductase I: fabI, P8S53_15015.
(25) Tetradecanoyl-[acp] + Malonyl-[acyl-carrier protein] => 3-Oxohexadecanoyl-[acp]. Tetradecanoyl-[acp] + Malonyl-[acyl-carrier protein] <=> 3-Oxohexadecanoyl-[acp] + CO2 + Acyl-carrier protein (R04968, EC 2.3.1.179, 2.3.1.41). Catalysed by 3-oxoacyl-[acyl-carrier-protein] synthase I: fabB; 3-oxoacyl-[acyl-carrier-protein] synthase II: fabF.
(26) 3-Oxohexadecanoyl-[acp] <=> (3R)-3-Hydroxypalmitoyl-[acyl-carrier protein]. (3R)-3-Hydroxypalmitoyl-[acyl-carrier protein] + NADP+ <=> 3-Oxohexadecanoyl-[acp] + NADPH + H+ (R04543, EC 1.1.1.100). Catalysed by 3-oxoacyl-[acyl-carrier protein] reductase: P8S53_02710, fabG, P8S53_08850.
(27) (3R)-3-Hydroxypalmitoyl-[acyl-carrier protein] <=> trans-Hexadec-2-enoyl-[acp]. (3R)-3-Hydroxypalmitoyl-[acyl-carrier protein] <=> trans-Hexadec-2-enoyl-[acp] + H2O (R04544, EC 4.2.1.59). Catalysed by 3-hydroxyacyl-[acyl-carrier protein] dehydratase / trans-2-decenoyl-[acyl-carrier protein] isomerase: fabA; 3-hydroxyacyl-[acyl-carrier-protein] dehydratase: fabZ.
(28) trans-Hexadec-2-enoyl-[acp] <=> Hexadecanoyl-[acp]. Hexadecanoyl-[acp] + NAD+ <=> trans-Hexadec-2-enoyl-[acp] + NADH + H+ (R04969, EC 1.3.1.9). Catalysed by enoyl-[acyl-carrier protein] reductase I: fabI, P8S53_15015. Alternatively: Hexadecanoyl-[acp] + NADP+ <=> trans-Hexadec-2-enoyl-[acp] + NADPH + H+ (R04970, EC 1.3.1.10). Catalysed by enoyl-[acyl-carrier protein] reductase I: fabI, P8S53_15015.

Fatty acid biosynthesis, initiation (module M00082, complete in this genome):
(1) Acetyl-CoA <=> Malonyl-CoA. ATP + Acetyl-CoA + HCO3- <=> ADP + Orthophosphate + Malonyl-CoA (R00742, EC 6.4.1.2). Catalysed by acetyl-CoA carboxylase, biotin carboxylase subunit: accC (P8S53_14895); acetyl-CoA carboxylase carboxyl transferase subunit alpha: P8S53_13175; acetyl-CoA carboxylase carboxyl transferase subunit beta: accD (P8S53_13110); acetyl-CoA carboxylase biotin carboxyl carrier protein: accB (P8S53_14890).
(2) Malonyl-CoA => Malonyl-[acyl-carrier protein]. Malonyl-CoA + Acyl-carrier protein <=> CoA + Malonyl-[acyl-carrier protein] (R01626, EC 2.3.1.39). Catalysed by [acyl-carrier-protein] S-malonyltransferase: fabD (P8S53_12595).
(3) From the substrate of step 1: Acetyl-CoA => Acetyl-[acyl-carrier protein]. Reaction R01624. No gene is listed for this step.
(4) Acetyl-[acyl-carrier protein] + Malonyl-[acyl-carrier protein] => Acetoacetyl-[acp]. Reaction R04355 (fabB, fabF), as in step 1 of module M00083.
- Alternative to steps 3-4: Acetyl-CoA + Malonyl-[acyl-carrier protein] => Acetoacetyl-[acp]. Acetyl-CoA + Malonyl-[acyl-carrier protein] <=> Acetoacetyl-[acp] + CoA + CO2 (R10707, EC 2.3.1.180). Catalysed by 3-oxoacyl-[acyl-carrier-protein] synthase III: P8S53_11935.

Further reactions:
- Hexadecanoic acid => Palmitoyl-CoA. ATP + Hexadecanoic acid + CoA <=> AMP + Palmitoyl-CoA + Diphosphate (R01280, EC 6.2.1.3). Catalysed by long-chain-fatty-acid---CoA ligase: P8S53_01420, P8S53_09590.
- Acyl-[acyl-carrier protein] + Malonyl-[acyl-carrier protein] => 3-Oxoacyl-[acyl-carrier protein]. Acyl-[acyl-carrier protein] + Malonyl-[acyl-carrier protein] <=> 3-Oxoacyl-[acyl-carrier protein] + CO2 + Acyl-carrier protein (R02768, EC 2.3.1.179, 2.3.1.41). Catalysed by 3-oxoacyl-[acyl-carrier-protein] synthase I: fabB; 3-oxoacyl-[acyl-carrier-protein] synthase II: fabF.
- 3-Oxoacyl-[acyl-carrier protein] <=> (3R)-3-Hydroxyacyl-[acyl-carrier protein]. (3R)-3-Hydroxyacyl-[acyl-carrier protein] + NADP+ <=> 3-Oxoacyl-[acyl-carrier protein] + NADPH + H+ (R02767, EC 1.1.1.100). Catalysed by 3-oxoacyl-[acyl-carrier protein] reductase: P8S53_02710, fabG, P8S53_08850.
- (3R)-3-Hydroxyacyl-[acyl-carrier protein] <=> trans-2,3-Dehydroacyl-[acyl-carrier protein]. (3R)-3-Hydroxyacyl-[acyl-carrier protein] <=> trans-2,3-Dehydroacyl-[acyl-carrier protein] + H2O (R10208, EC 4.2.1.59). Catalysed by 3-hydroxyacyl-[acyl-carrier protein] dehydratase / trans-2-decenoyl-[acyl-carrier protein] isomerase: fabA; 3-hydroxyacyl-[acyl-carrier-protein] dehydratase: fabZ.
- trans-2,3-Dehydroacyl-[acyl-carrier protein] <=> Acyl-[acyl-carrier protein]. Acyl-[acyl-carrier protein] + NAD+ <=> trans-2,3-Dehydroacyl-[acyl-carrier protein] + NADH + H+ (R01403, EC 1.3.1.9). Catalysed by enoyl-[acyl-carrier protein] reductase I: fabI, P8S53_15015.
- trans-2,3-Dehydroacyl-[acyl-carrier protein] <=> Acyl-[acyl-carrier protein]. Acyl-[acyl-carrier protein] + NADP+ <=> trans-2,3-Dehydroacyl-[acyl-carrier protein] + NADPH + H+ (R01404, EC 1.3.1.10). Catalysed by enoyl-[acyl-carrier protein] reductase I: fabI, P8S53_15015.
- Hexadecanoyl-[acp] + Malonyl-[acyl-carrier protein] => 3-Oxostearoyl-[acp]. Hexadecanoyl-[acp] + Malonyl-[acyl-carrier protein] <=> 3-Oxostearoyl-[acp] + Acyl-carrier protein + CO2 (R07762, EC 2.3.1.179, 2.3.1.41). Catalysed by 3-oxoacyl-[acyl-carrier-protein] synthase I: fabB; 3-oxoacyl-[acyl-carrier-protein] synthase II: fabF.
- 3-Oxostearoyl-[acp] <=> (3R)-3-Hydroxyoctadecanoyl-[acyl-carrier protein]. 3-Oxostearoyl-[acp] + NADPH + H+ <=> (3R)-3-Hydroxyoctadecanoyl-[acyl-carrier protein] + NADP+ (R07763, EC 1.1.1.100). Catalysed by 3-oxoacyl-[acyl-carrier protein] reductase: P8S53_02710, fabG, P8S53_08850.
- (3R)-3-Hydroxyoctadecanoyl-[acyl-carrier protein] <=> (2E)-Octadecenoyl-[acp]. (3R)-3-Hydroxyoctadecanoyl-[acyl-carrier protein] <=> (2E)-Octadecenoyl-[acp] + H2O (R07764, EC 2.3.1.-, 4.2.1.-). Catalysed by 3-hydroxyacyl-[acyl-carrier-protein] dehydratase: fabZ.
- (2E)-Octadecenoyl-[acp] <=> Octadecanoyl-[acyl-carrier protein]. (2E)-Octadecenoyl-[acp] + NADH + H+ <=> Octadecanoyl-[acyl-carrier protein] + NAD+ (R07765, EC 1.3.1.9). Catalysed by enoyl-[acyl-carrier protein] reductase I: fabI, P8S53_15015.
- trans-Dec-2-enoyl-[acp] <=> cis-Dec-3-enoyl-[acp] (R07639, EC 5.3.3.14). Catalysed by 3-hydroxyacyl-[acyl-carrier protein] dehydratase / trans-2-decenoyl-[acyl-carrier protein] isomerase: fabA.
- Long-chain fatty acid => Long-chain acyl-CoA. ATP + Long-chain fatty acid + CoA <=> AMP + Diphosphate + Long-chain acyl-CoA (R00390, EC 6.2.1.3). Catalysed by long-chain-fatty-acid---CoA ligase: P8S53_01420, P8S53_09590.

Other genes on the map:
- P8S53_07705: acyl carrier protein [K02078]
- P8S53_08795: acyl carrier protein [K02078]

Modules complete in this genome:
- beta-Oxidation, acyl-CoA synthesis (M00086)
- Fatty acid biosynthesis, initiation (M00082)
- Fatty acid biosynthesis, elongation (M00083)
